Lipoprotein biosynthesis (N-acyl transfer) in Paenirhodobacter populi

Class: Protein modification. Proteins placed by automatic annotation (unreviewed entries).

Member: apolipoprotein N-acyltransferase (EC 2.3.1.269). Genes: lnt (D2T33_02125, A0A443J3Q2)
  N-terminal S-1,2-diacyl-sn-glyceryl-L-cysteinyl-[lipoprotein] + a glycerophospholipid = N-acyl-S-1,2-diacyl-sn-glyceryl-L-cysteinyl-[lipoprotein] + a 2-acyl-sn-glycero-3-phospholipid + H(+) [RHEA:48228]
